A KEGG organism pathway
Organism: Sulfitobacter rhodophyticola (Prokaryotes > Bacteria > Alphaproteobacteria > Sulfitobacter)
Projected from a reference pathway through KEGG orthologs, so not all of it need apply to this organism.
Only part of this genome's gene assignments is listed here.

Genes
  narH (AB4X18_13815): nitrate reductase / nitrite oxidoreductase, beta subunit [K00371; EC 1.7.5.1, 1.7.99.-]
  petB (AB4X18_14220): ubiquinol-cytochrome c reductase cytochrome b subunit [K00412]

Name of this pathway: Two-component system - Sulfitobacter rhodophyticola
KEGG pathway srhd02020
Class: Environmental Information Processing > Signal transduction
